One subsystem of EMBL GEMs Oenococcus kitaharae DSM 17330, a genome-scale metabolic model of Oenococcus kitaharae DSM 17330: 97 reactions and 31 genes.
The model file names no subsystems; reactions are grouped by the subsystem or pathway that their identifiers have in BiGG, VMH, KEGG or MetaCyc, so a group may be only a fragment of its pathway.

1. 3-oxoacyl-[acyl-carrier-protein] reductase (n-C4:0), EC 1.1.1.100
   Acetoacetyl-ACP + H+ + NADPH ⇌ (3R)-3-Hydroxyacyl-[acyl-carrier protein] + NADP+  (cytosol)
   Genes: OKIT_RS00695 [WP_007744431_1] or OKIT_RS01190 [WP_007744597_1] or OKIT_RS02055 [WP_007744895_1] or OKIT_RS02685 [WP_007745091_1] or OKIT_RS03435 [WP_007745353_1] or budC [WP_007746244_1]

2. 3-hydroxyacyl-[acyl-carrier-protein] dehydratase (n-C4:0), EC 4.2.1.58
   (3R)-3-Hydroxyacyl-[acyl-carrier protein] → But-2-enoyl-[acyl-carrier protein] + H2O  (cytosol)
   Genes: fabZ [WP_007744428_1]

3. Enoyl-[acyl-carrier-protein] reductase (NADH) (n-C4:0), EC 2.3.1.-
   But-2-enoyl-[acyl-carrier protein] + H+ + NADH → Butyryl-ACP (n-C4:0ACP) + NAD+  (cytosol)
   Genes: OKIT_RS00705 [WP_007744434_1]

4. 3-oxoacyl-[acyl-carrier-protein] synthase (n-C6:0), EC 2.3.1.86
   Butyryl-ACP (n-C4:0ACP) + H+ + Malonyl-[acyl-carrier protein] → 3-Oxohexanoyl-[acyl-carrier protein] + Acyl carrier protein + CO2  (cytosol)
   Genes: fabF [WP_007744430_1] or OKIT_RS00715 [WP_007744437_1]

5. 3-oxoacyl-[acyl-carrier-protein] reductase (n-C6:0), EC 2.3.1.86
   3-Oxohexanoyl-[acyl-carrier protein] + H+ + NADPH ⇌ (R)-3-Hydroxyhexanoyl-[acyl-carrier protein] + NADP+  (cytosol)
   Genes: OKIT_RS00695 [WP_007744431_1] or OKIT_RS01190 [WP_007744597_1] or OKIT_RS02055 [WP_007744895_1] or OKIT_RS02685 [WP_007745091_1] or OKIT_RS03435 [WP_007745353_1] or budC [WP_007746244_1]

6. 3-hydroxyacyl-[acyl-carrier-protein] dehydratase (n-C6:0), EC 4.2.1.59
   (R)-3-Hydroxyhexanoyl-[acyl-carrier protein] → H2O + Trans-Hex-2-enoyl-[acyl-carrier protein]  (cytosol)
   Genes: fabZ [WP_007744428_1]

7. Enoyl-[acyl-carrier-protein] reductase (NADH) (n-C6:0), EC 2.3.1.-
   H+ + NADH + Trans-Hex-2-enoyl-[acyl-carrier protein] → Hexanoyl-ACP (n-C6:0ACP) + NAD+  (cytosol)
   Genes: OKIT_RS00705 [WP_007744434_1]

8. 3-oxoacyl-[acyl-carrier-protein] synthase (n-C8:0), EC 2.3.1.86
   H+ + Hexanoyl-ACP (n-C6:0ACP) + Malonyl-[acyl-carrier protein] → 3-Oxooctanoyl-[acyl-carrier protein] + Acyl carrier protein + CO2  (cytosol)
   Genes: fabF [WP_007744430_1] or OKIT_RS00715 [WP_007744437_1]

9. 3-oxoacyl-[acyl-carrier-protein] reductase (n-C8:0), EC 2.3.1.86
   3-Oxooctanoyl-[acyl-carrier protein] + H+ + NADPH ⇌ (R)-3-Hydroxyoctanoyl-[acyl-carrier protein] + NADP+  (cytosol)
   Genes: OKIT_RS00695 [WP_007744431_1] or OKIT_RS01190 [WP_007744597_1] or OKIT_RS02055 [WP_007744895_1] or OKIT_RS02685 [WP_007745091_1] or OKIT_RS03435 [WP_007745353_1] or budC [WP_007746244_1]

10. 3-hydroxyacyl-[acyl-carrier-protein] dehydratase (n-C8:0), EC 4.2.1.59
   (R)-3-Hydroxyoctanoyl-[acyl-carrier protein] → H2O + Trans-Oct-2-enoyl-[acyl-carrier protein]  (cytosol)
   Genes: fabZ [WP_007744428_1]

11. Enoyl-[acyl-carrier-protein] reductase (NADH) (n-C8:0), EC 2.3.1.-
   H+ + NADH + Trans-Oct-2-enoyl-[acyl-carrier protein] → NAD+ + Octanoyl-ACP (n-C8:0ACP)  (cytosol)
   Genes: OKIT_RS00705 [WP_007744434_1]

12. 3-oxoacyl-[acyl-carrier-protein] synthase (n-C10:0), EC 2.3.1.86
   H+ + Malonyl-[acyl-carrier protein] + Octanoyl-ACP (n-C8:0ACP) → 3-Oxodecanoyl-[acyl-carrier protein] + Acyl carrier protein + CO2  (cytosol)
   Genes: fabF [WP_007744430_1] or OKIT_RS00715 [WP_007744437_1]

13. 3-oxoacyl-[acyl-carrier-protein] reductase (n-C10:0), EC 2.3.1.86
   3-Oxodecanoyl-[acyl-carrier protein] + H+ + NADPH ⇌ (R)-3-Hydroxydecanoyl-[acyl-carrier protein] + NADP+  (cytosol)
   Genes: OKIT_RS00695 [WP_007744431_1] or OKIT_RS01190 [WP_007744597_1] or OKIT_RS02055 [WP_007744895_1] or OKIT_RS02685 [WP_007745091_1] or OKIT_RS03435 [WP_007745353_1] or budC [WP_007746244_1]

14. 3-hydroxyacyl-[acyl-carrier-protein] dehydratase (n-C10:0), EC 4.2.1.59
   (R)-3-Hydroxydecanoyl-[acyl-carrier protein] → H2O + Trans-Dec-2-enoyl-[acyl-carrier protein]  (cytosol)
   Genes: fabZ [WP_007744428_1]

15. Enoyl-[acyl-carrier-protein] reductase (NADH) (n-C10:0), EC 2.3.1.-
   H+ + NADH + Trans-Dec-2-enoyl-[acyl-carrier protein] → Decanoyl-ACP (n-C10:0ACP) + NAD+  (cytosol)
   Genes: OKIT_RS00705 [WP_007744434_1]

16. 3-oxoacyl-[acyl-carrier-protein] synthase (n-C12:0), EC 2.3.1.86
   Decanoyl-ACP (n-C10:0ACP) + H+ + Malonyl-[acyl-carrier protein] → 3-Oxododecanoyl-[acyl-carrier protein] + Acyl carrier protein + CO2  (cytosol)
   Genes: fabF [WP_007744430_1] or OKIT_RS00715 [WP_007744437_1]

17. 3-oxoacyl-[acyl-carrier-protein] reductase (n-C12:0), EC 2.3.1.86
   3-Oxododecanoyl-[acyl-carrier protein] + H+ + NADPH ⇌ (R)-3-Hydroxydodecanoyl-[acyl-carrier protein] + NADP+  (cytosol)
   Genes: OKIT_RS00695 [WP_007744431_1] or OKIT_RS01190 [WP_007744597_1] or OKIT_RS02055 [WP_007744895_1] or OKIT_RS02685 [WP_007745091_1] or OKIT_RS03435 [WP_007745353_1] or budC [WP_007746244_1]

18. 3-hydroxyacyl-[acyl-carrier-protein] dehydratase (n-C12:0), EC 4.2.1.59
   (R)-3-Hydroxydodecanoyl-[acyl-carrier protein] → H2O + Trans-Dodec-2-enoyl-[acyl-carrier protein]  (cytosol)
   Genes: fabZ [WP_007744428_1]

19. Enoyl-[acyl-carrier-protein] reductase (NADH) (n-C12:0), EC 2.3.1.-
   H+ + NADH + Trans-Dodec-2-enoyl-[acyl-carrier protein] → Dodecanoyl-ACP (n-C12:0ACP) + NAD+  (cytosol)
   Genes: OKIT_RS00705 [WP_007744434_1]

20. 3-oxoacyl-[acyl-carrier-protein] synthase (n-C14:0), EC 2.3.1.86
   Dodecanoyl-ACP (n-C12:0ACP) + H+ + Malonyl-[acyl-carrier protein] → 3-Oxotetradecanoyl-[acyl-carrier protein] + Acyl carrier protein + CO2  (cytosol)
   Genes: fabF [WP_007744430_1] or OKIT_RS00715 [WP_007744437_1]

21. 3-oxoacyl-[acyl-carrier-protein] reductase (n-C14:0), EC 2.3.1.86
   3-Oxotetradecanoyl-[acyl-carrier protein] + H+ + NADPH ⇌ (R)-3-Hydroxytetradecanoyl-[acyl-carrier protein] + NADP+  (cytosol)
   Genes: OKIT_RS00695 [WP_007744431_1] or OKIT_RS01190 [WP_007744597_1] or OKIT_RS02055 [WP_007744895_1] or OKIT_RS02685 [WP_007745091_1] or OKIT_RS03435 [WP_007745353_1] or budC [WP_007746244_1]

22. 3-hydroxyacyl-[acyl-carrier-protein] dehydratase (n-C14:0), EC 4.2.1.59
   (R)-3-Hydroxytetradecanoyl-[acyl-carrier protein] → H2O + Trans-Tetradec-2-enoyl-[acyl-carrier protein]  (cytosol)
   Genes: fabZ [WP_007744428_1]

23. Enoyl-[acyl-carrier-protein] reductase (NADH) (n-C14:0), EC 2.3.1.-
   H+ + NADH + Trans-Tetradec-2-enoyl-[acyl-carrier protein] → Myristoyl-ACP (n-C14:0ACP) + NAD+  (cytosol)
   Genes: OKIT_RS00705 [WP_007744434_1]

24. 3-oxoacyl-[acyl-carrier-protein] synthase (n-C16:0), EC 2.3.1.86
   H+ + Malonyl-[acyl-carrier protein] + Myristoyl-ACP (n-C14:0ACP) → 3-Oxohexadecanoyl-[acyl-carrier protein] + Acyl carrier protein + CO2  (cytosol)
   Genes: fabF [WP_007744430_1] or OKIT_RS00715 [WP_007744437_1]

25. 3-oxoacyl-[acyl-carrier-protein] reductase (n-C16:0), EC 2.3.1.86
   3-Oxohexadecanoyl-[acyl-carrier protein] + H+ + NADPH ⇌ R-3-hydroxypalmitoyl-[acyl-carrier protein] + NADP+  (cytosol)
   Genes: OKIT_RS00695 [WP_007744431_1] or OKIT_RS01190 [WP_007744597_1] or OKIT_RS02055 [WP_007744895_1] or OKIT_RS02685 [WP_007745091_1] or OKIT_RS03435 [WP_007745353_1] or budC [WP_007746244_1]

26. 3-hydroxyacyl-[acyl-carrier-protein] dehydratase (n-C16:0), EC 4.2.1.59
   R-3-hydroxypalmitoyl-[acyl-carrier protein] → H2O + Trans-Hexadec-2-enoyl-[acyl-carrier protein]  (cytosol)
   Genes: fabZ [WP_007744428_1]

27. Enoyl-[acyl-carrier-protein] reductase (NADH) (n-C16:0), EC 1.3.1.9
   H+ + NADH + Trans-Hexadec-2-enoyl-[acyl-carrier protein] → NAD+ + Palmitoyl-ACP (n-C16:0ACP)  (cytosol)
   Genes: OKIT_RS00705 [WP_007744434_1]

28. 3-oxoacyl-[acyl-carrier-protein] synthase (n-C18:0), EC 2.3.1.41
   H+ + Malonyl-[acyl-carrier protein] + Palmitoyl-ACP (n-C16:0ACP) → 3-Oxooctadecanoyl-[acyl-carrier protein] + Acyl carrier protein + CO2  (cytosol)
   Genes: fabF [WP_007744430_1] or OKIT_RS00715 [WP_007744437_1]

29. 3-oxoacyl-[acyl-carrier-protein] reductase (n-C18:0), EC 1.1.1.100
   3-Oxooctadecanoyl-[acyl-carrier protein] + H+ + NADPH ⇌ (R)-3-Hydroxyoctadecanoyl-[acyl-carrier protein] + NADP+  (cytosol)
   Genes: OKIT_RS00695 [WP_007744431_1] or OKIT_RS01190 [WP_007744597_1] or OKIT_RS02055 [WP_007744895_1] or OKIT_RS02685 [WP_007745091_1] or OKIT_RS03435 [WP_007745353_1] or budC [WP_007746244_1]

30. 3-hydroxyacyl-[acyl-carrier-protein] dehydratase (n-C18:0), EC 4.2.1.61
   (R)-3-Hydroxyoctadecanoyl-[acyl-carrier protein] → H2O + Trans-octadec-2-enoyl-[acyl-carrier protein]  (cytosol)
   Genes: fabZ [WP_007744428_1]

31. Enoyl-[acyl-carrier-protein] reductase (NADH) (n-C18:0), EC 1.3.1.9
   H+ + NADH + Trans-octadec-2-enoyl-[acyl-carrier protein] → NAD+ + Octadecanoyl-ACP (n-C18:0ACP)  (cytosol)
   Genes: OKIT_RS00705 [WP_007744434_1]

32. Acyl-[acyl-carrier-protein] synthetase (n-C14:0), EC 6.2.1.20
   Acyl carrier protein + ATP + Tetradecanoate (n-C14:0) → AMP + Myristoyl-ACP (n-C14:0ACP) + Diphosphate  (cytosol)

33. Acyl-[acyl-carrier-protein] synthetase  (n-C14:1), EC 6.2.1.20
   Acyl carrier protein + ATP + Tetradecenoate (n-C14:1) → AMP + Diphosphate + Cis-tetradec-7-enoyl-[acyl-carrier protein] (n-C14:1)  (cytosol)

34. 3-oxoacyl-[acyl-carrier-protein] synthase (n-C16:1), EC 2.3.1.41
   H+ + Malonyl-[acyl-carrier protein] + Cis-tetradec-7-enoyl-[acyl-carrier protein] (n-C14:1) → 3-oxo-cis-palm-9-eoyl-[acyl-carrier protein] + Acyl carrier protein + CO2  (cytosol)
   Genes: fabF [WP_007744430_1] or OKIT_RS00715 [WP_007744437_1]

35. 3-oxoacyl-[acyl-carrier-protein] reductase (n-C16:1), EC 1.1.1.100
   3-oxo-cis-palm-9-eoyl-[acyl-carrier protein] + H+ + NADPH → (R)-3-hydroxy-cis-palm-9-eoyl-[acyl-carrier protein] + NADP+  (cytosol)
   Genes: OKIT_RS00695 [WP_007744431_1] or OKIT_RS01190 [WP_007744597_1] or OKIT_RS02055 [WP_007744895_1] or OKIT_RS02685 [WP_007745091_1] or OKIT_RS03435 [WP_007745353_1] or budC [WP_007746244_1]

36. 3-hydroxyacyl-[acyl-carrier-protein] dehydratase (n-C16:1), EC 4.2.1.61
   (R)-3-hydroxy-cis-palm-9-eoyl-[acyl-carrier protein] → H2O + Trans-3-cis-9-palmitoleoyl-[acyl-carrier protein]  (cytosol)
   Genes: fabZ [WP_007744428_1]

37. Enoyl-[acyl-carrier-protein] reductase (NADH) (n-C16:1), EC 1.3.1.9
   H+ + NADH + Trans-3-cis-9-palmitoleoyl-[acyl-carrier protein] → Cis-hexadec-9-enoyl-[acyl-carrier protein] (n-C16:1) + NAD+  (cytosol)
   Genes: OKIT_RS00705 [WP_007744434_1]

38. 3-oxoacyl-[acyl-carrier-protein] synthase (n-C18:1), EC 2.3.1.179
   H+ + Cis-hexadec-9-enoyl-[acyl-carrier protein] (n-C16:1) + Malonyl-[acyl-carrier protein] → 3-oxo-cis-vacc-11-enoyl-[acyl-carrier protein] + Acyl carrier protein + CO2  (cytosol)
   Genes: fabF [WP_007744430_1] or OKIT_RS00715 [WP_007744437_1]

39. 3-oxoacyl-[acyl-carrier-protein] reductase (n-C18:1), EC 1.1.1.100
   3-oxo-cis-vacc-11-enoyl-[acyl-carrier protein] + H+ + NADPH → (R)-3-hydroxy-cis-vacc-11-enoyl-[acyl-carrier protein] + NADP+  (cytosol)
   Genes: OKIT_RS00695 [WP_007744431_1] or OKIT_RS01190 [WP_007744597_1] or OKIT_RS02055 [WP_007744895_1] or OKIT_RS02685 [WP_007745091_1] or OKIT_RS03435 [WP_007745353_1] or budC [WP_007746244_1]

40. 3-hydroxyacyl-[acyl-carrier-protein] dehydratase (n-C18:1), EC 4.2.1.61
   (R)-3-hydroxy-cis-vacc-11-enoyl-[acyl-carrier protein] → H2O + Trans-3-cis-11-vacceoyl-[acyl-carrier protein]  (cytosol)
   Genes: fabZ [WP_007744428_1]

41. Enoyl-[acyl-carrier-protein] reductase (NADH) (n-C18:1), EC 1.3.1.9
   H+ + NADH + Trans-3-cis-11-vacceoyl-[acyl-carrier protein] → NAD+ + Cis-octadec-11-enoyl-[acyl-carrier protein] (n-C18:1)  (cytosol)
   Genes: OKIT_RS00705 [WP_007744434_1]

42. Acyl-[acyl-carrier-protein] synthetase  (n-C16:0), EC 6.2.1.20
   Acyl carrier protein + ATP + Hexadecanoate (n-C16:0) → AMP + Palmitoyl-ACP (n-C16:0ACP) + Diphosphate  (cytosol)

43. Acyl-[acyl-carrier-protein] synthetase  (n-C16:1)
   Acyl carrier protein + ATP + Hexadecenoate (n-C16:1) → AMP + Cis-hexadec-9-enoyl-[acyl-carrier protein] (n-C16:1) + Diphosphate  (cytosol)

44. Acyl-[acyl-carrier-protein] synthetase  (n-C18:1)
   Acyl carrier protein + ATP + Octadecenoate (n-C18:1) → AMP + Cis-octadec-11-enoyl-[acyl-carrier protein] (n-C18:1) + Diphosphate  (cytosol)

45. Acyl-[acyl-carrier-protein] synthetase  (n-C18:0), EC 6.2.1.20
   Acyl carrier protein + ATP + Octadecanoate (n-C18:0) → AMP + Octadecanoyl-ACP (n-C18:0ACP) + Diphosphate  (cytosol)

46. Acyl-[acyl-carrier-protein] synthetase  (n-C12:0), EC 6.2.1.
   Acyl carrier protein + ATP + Dodecanoate (n-C12:0) → AMP + Dodecanoyl-ACP (n-C12:0ACP) + Diphosphate  (cytosol)

47. Trans-2-decenoyl-ACP isomerase
   Trans-Dec-2-enoyl-[acyl-carrier protein] ⇌ Cis-dec-3-enoyl-[acyl-carrier protein] (n-C10:1)  (cytosol)

48. 3-oxoacyl-[acyl-carrier-protein] synthase (n-C12:1), EC 2.3.1.41
   Cis-dec-3-enoyl-[acyl-carrier protein] (n-C10:1) + H+ + Malonyl-[acyl-carrier protein] → 3-oxo-cis-dodec-5-enoyl-[acyl-carrier protein] + Acyl carrier protein + CO2  (cytosol)
   Genes: fabF [WP_007744430_1] or OKIT_RS00715 [WP_007744437_1]

49. 3-oxoacyl-[acyl-carrier-protein] reductase (n-C12:1), EC 1.1.1.100
   3-oxo-cis-dodec-5-enoyl-[acyl-carrier protein] + H+ + NADPH → (R)-3-hydroxy-cis-dodec-5-enoyl-[acyl-carrier protein] + NADP+  (cytosol)
   Genes: OKIT_RS00695 [WP_007744431_1] or OKIT_RS01190 [WP_007744597_1] or OKIT_RS02055 [WP_007744895_1] or OKIT_RS02685 [WP_007745091_1] or OKIT_RS03435 [WP_007745353_1] or budC [WP_007746244_1]

50. 3-hydroxyacyl-[acyl-carrier-protein] dehydratase (n-C12:1), EC 4.2.1.61
   (R)-3-hydroxy-cis-dodec-5-enoyl-[acyl-carrier protein] → H2O + Trans-3-cis-5-dodecenoyl-[acyl-carrier protein]  (cytosol)
   Genes: fabZ [WP_007744428_1]

51. Enoyl-[acyl-carrier-protein] reductase (NADH) (n-C12:1), EC 1.3.1.9
   H+ + NADH + Trans-3-cis-5-dodecenoyl-[acyl-carrier protein] → Cis-dodec-5-enoyl-[acyl-carrier protein] (n-C12:1) + NAD+  (cytosol)
   Genes: OKIT_RS00705 [WP_007744434_1]

52. 3-oxoacyl-[acyl-carrier-protein] synthase (n-C14:1), EC 2.3.1.41
   Cis-dodec-5-enoyl-[acyl-carrier protein] (n-C12:1) + H+ + Malonyl-[acyl-carrier protein] → 3-oxo-cis-myristol-7-eoyl-[acyl-carrier protein] + Acyl carrier protein + CO2  (cytosol)
   Genes: fabF [WP_007744430_1] or OKIT_RS00715 [WP_007744437_1]

53. 3-oxoacyl-[acyl-carrier-protein] reductase (n-C14:1), EC 1.1.1.100
   3-oxo-cis-myristol-7-eoyl-[acyl-carrier protein] + H+ + NADPH → (R)-3-hydroxy-cis-myristol-7-eoyl-[acyl-carrier protein] + NADP+  (cytosol)
   Genes: OKIT_RS00695 [WP_007744431_1] or OKIT_RS01190 [WP_007744597_1] or OKIT_RS02055 [WP_007744895_1] or OKIT_RS02685 [WP_007745091_1] or OKIT_RS03435 [WP_007745353_1] or budC [WP_007746244_1]

54. 3-hydroxyacyl-[acyl-carrier-protein] dehydratase (n-C14:1), EC 4.2.1.61
   (R)-3-hydroxy-cis-myristol-7-eoyl-[acyl-carrier protein] → H2O + Trans-3-cis-7-myristoleoyl-[acyl-carrier protein]  (cytosol)
   Genes: fabZ [WP_007744428_1]

55. Enoyl-[acyl-carrier-protein] reductase (NADH) (n-C14:1), EC 1.3.1.9
   H+ + NADH + Trans-3-cis-7-myristoleoyl-[acyl-carrier protein] → NAD+ + Cis-tetradec-7-enoyl-[acyl-carrier protein] (n-C14:1)  (cytosol)
   Genes: OKIT_RS00705 [WP_007744434_1]

56. D-alanine-D-alanine ligase (reversible), EC 6.3.2.4
   2 D-Alanine + ATP ⇌ ADP + D-Alanyl-D-alanine + H+ + Phosphate  (cytosol)
   Genes: OKIT_RS08615 [WP_007747065_1]

57. UDP-N-acetylmuramoyl-L-alanyl-D-glutamyl-meso-2,6-diaminopimeloyl-D-alanyl-D-alanine synthetase, EC 6.3.2.10
   D-Alanyl-D-alanine + ATP + UDP-N-acetylmuramoyl-L-alanyl-D-gamma-glutamyl-meso-2,6-diaminopimelate → ADP + H+ + Phosphate + UDP-N-acetylmuramoyl-L-alanyl-D-glutamyl-meso-2,6-diaminopimeloyl-D-alanyl-D-alanine  (cytosol)
   Genes: OKIT_RS01020 [WP_007744532_1]

58. Phospho-N-acetylmuramoyl-pentapeptide-transferase (meso-2,6-diaminopimelate), EC 2.7.8.13
   Undecaprenyl phosphate + UDP-N-acetylmuramoyl-L-alanyl-D-glutamyl-meso-2,6-diaminopimeloyl-D-alanyl-D-alanine → Undecaprenyl-diphospho-N-acetylmuramoyl-L-alanyl-D-glutamyl-meso-2,6-diaminopimeloyl-D-alanyl-D-alanine + UMP  (cytosol)
   Genes: WP_007746288.1

59. UDP-N-acetylglucosamine-N-acetylmuramyl-(pentapeptide)pyrophosphoryl-undecaprenol N-acetylglucosamine transferase, EC 2.4.1.227
   UDP-N-acetyl-D-glucosamine + Undecaprenyl-diphospho-N-acetylmuramoyl-L-alanyl-D-glutamyl-meso-2,6-diaminopimeloyl-D-alanyl-D-alanine → H+ + Undecaprenyl-diphospho-N-acetylmuramoyl-(N-acetylglucosamine)-L-ala-D-glu-meso-2,6-diaminopimeloyl-D-ala-D-ala + UDP  (cytosol)
   Genes: murG [WP_028291735_1]

60. Fatty-acid-CoA thioesterase (tetradecanoate), EC 3.1.2.2
   H2O + Tetradecanoyl-CoA (n-C14:0CoA) → CoA + H+ + Tetradecanoate (n-C14:0)  (cytosol)

61. Fatty-acid-CoA thioesterase (hexadecanoate), EC 3.1.2.22
   H2O + Palmitoyl-CoA (n-C16:0CoA) → CoA + H+ + Hexadecanoate (n-C16:0)  (cytosol)

62. Fatty-acid-CoA thioesterase (octadecenoate)
   H2O + Octadecenoyl-CoA (n-C18:1CoA) → CoA + H+ + Octadecenoate (n-C18:1)  (cytosol)

63. Fatty-acid-CoA ligase (tetradecenoate transport via vectoral Co-A coupling)
   ATP [cytosol] + CoA [cytosol] + H+ [periplasm] + Tetradecenoate (n-C14:1) [periplasm] → AMP [cytosol] + H+ [cytosol] + Diphosphate [cytosol] + Tetradecenoyl-CoA (n-C14:1CoA) [cytosol]

64. Fatty-acid-CoA thioesterase (tetradecenoate)
   H2O + Tetradecenoyl-CoA (n-C14:1CoA) → CoA + H+ + Tetradecenoate (n-C14:1)  (cytosol)

65. Glucosamine-1-phosphate N-acetyltransferase, EC 2.3.1.157
   Acetyl-CoA + D-Glucosamine 1-phosphate → N-Acetyl-D-glucosamine 1-phosphate + CoA + H+  (cytosol)
   Genes: OKIT_RS00465 [WP_007744345_1]

66. UDP-N-acetylglucosamine diphosphorylase, EC 2.7.7.23
   N-Acetyl-D-glucosamine 1-phosphate + H+ + UTP → Diphosphate + UDP-N-acetyl-D-glucosamine  (cytosol)
   Genes: OKIT_RS00465 [WP_007744345_1]

67. UDP-N-acetylglucosamine 1-carboxyvinyltransferase, EC 2.5.1.7
   Phosphoenolpyruvate + UDP-N-acetyl-D-glucosamine → Phosphate + UDP-N-acetyl-3-O-(1-carboxyvinyl)-D-glucosamine  (cytosol)
   Genes: OKIT_RS02890 [WP_007745166_1]

68. UDP-N-acetylenolpyruvoylglucosamine reductase, EC 1.3.1.98
   H+ + NADPH + UDP-N-acetyl-3-O-(1-carboxyvinyl)-D-glucosamine → NADP+ + UDP-N-acetylmuramate  (cytosol)
   Genes: WP_081466733.1

69. UDP-N-acetylmuramoyl-L-alanine synthetase, EC 6.3.2.8
   L-Alanine + ATP + UDP-N-acetylmuramate → ADP + H+ + Phosphate + UDP-N-acetylmuramoyl-L-alanine  (cytosol)
   Genes: murC [WP_007746096_1]

70. UDP-N-acetylmuramoyl-L-alanyl-D-glutamate synthetase, EC 6.3.2.9
   ATP + D-Glutamate + UDP-N-acetylmuramoyl-L-alanine → ADP + H+ + Phosphate + UDP-N-acetylmuramoyl-L-alanyl-D-glutamate  (cytosol)
   Genes: murD [WP_007746290_1]

71. UDP-N-acetylmuramoyl-L-alanyl-D-glutamyl-meso-2,6-diaminopimelate synthetase, EC 6.3.2.13
   Meso-2,6-Diaminoheptanedioate + ATP + UDP-N-acetylmuramoyl-L-alanyl-D-glutamate → ADP + H+ + Phosphate + UDP-N-acetylmuramoyl-L-alanyl-D-gamma-glutamyl-meso-2,6-diaminopimelate  (cytosol)
   Genes: OKIT_RS07615 [WP_007746646_1] or OKIT_RS00745 [WP_028291799_1]

72. Alpha-D-glucose cytidylyltransferase, EC 2.7.7.33
   CTP + D-Glucose 1-phosphate + H+ ⇌ Diphosphate + CDP-glucose  (cytosol)

73. CDP glucose 4 6 dehydratase, EC 4.2.1.45
   CDP-glucose → H2O + CDP-4-dehydro-6-deoxy-D-glucose  (cytosol)

74. CDP 4 dehydro 6 deoxyglucose reductase
   H+ + NADH + CDP-4-dehydro-6-deoxy-D-glucose → H2O + NAD+ + CDP-4-dehydro-3-6-dideoxy-D-glucose  (cytosol)

75. CDP abequose synthase
   H+ + NADH + CDP-4-dehydro-3-6-dideoxy-D-glucose → NAD+ + CDP-abequose  (cytosol)

76. Glucose-1-phosphate thymidylyltransferase, EC 2.7.7.24
   DTTP + D-Glucose 1-phosphate + H+ → DTDPglucose + Diphosphate  (cytosol)
   Genes: rfbA [WP_007747335_1]

77. DTDPglucose 4,6-dehydratase, EC 4.2.1.46
   DTDPglucose → DTDP-4-dehydro-6-deoxy-D-glucose + H2O  (cytosol)
   Genes: rfbB [WP_007747320_1]

78. DTDP-4-dehydrorhamnose 3,5-epimerase, EC 5.1.3.13
   DTDP-4-dehydro-6-deoxy-D-glucose → DTDP-4-dehydro-6-deoxy-L-mannose  (cytosol)
   Genes: rfbC [WP_007747331_1]

79. DTDP-4-dehydrorhamnose reductase, EC 1.1.1.133
   DTDP-4-dehydro-6-deoxy-L-mannose + H+ + NADPH → DTDP-L-rhamnose + NADP+  (cytosol)
   Genes: rfbD [WP_028291773_1]

80. UTP-glucose-1-phosphate uridylyltransferase (irreversible), EC 2.7.7.9
   D-Glucose 1-phosphate + H+ + UTP → Diphosphate + UDPglucose  (cytosol)
   Genes: galU [WP_007745816_1]

81. Glutamine-fructose-6-phosphate transaminase, EC 2.6.1.16
   D-Fructose 6-phosphate + L-Glutamine → D-Glucosamine 6-phosphate + L-Glutamate  (cytosol)
   Genes: glmS [WP_007745925_1]

82. Phosphoglucosamine mutase, EC 5.4.2.10
   D-Glucosamine 1-phosphate ⇌ D-Glucosamine 6-phosphate  (cytosol)

83. Glutamate racemase, EC 5.1.1.3
   D-Glutamate ⇌ L-Glutamate  (cytosol)
   Genes: murI [WP_007747021_1]

84. Mannose-1-phosphate guanylyltransferase (GDP), EC 2.7.7.22
   GDP + H+ + D-Mannose 1-phosphate → GDP-D-mannose + Phosphate  (cytosol)

85. Murein D,D-carboxypeptidase (murein5p3p) (periplasm), EC 3.4.16.4
   H2O + Two linked disacharide pentapeptide and tripeptide murein units (uncrosslinked, middle of chain) → D-Alanine + Two linked disacharide tetrapeptide and tripeptide murein units (uncrosslinked, middle of chain)  (extracellular space)
   Genes: WP_036593682.1

86. Murein polymerizing transglycosylase
   2 Undecaprenyl-diphospho-N-acetylmuramoyl-(N-acetylglucosamine)-L-ala-D-glu-meso-2,6-diaminopimeloyl-D-ala-D-ala → 2 H+ + Two linked disacharide pentapeptide murein units (uncrosslinked, middle of chain) + 2 Undecaprenyl diphosphate  (extracellular space)
   Genes: OKIT_RS07600 [WP_007746643_1]

87. Murein crosslinking transpeptidase 1A:(A2pm->D-ala) (periplasm)
   Two linked disacharide pentapeptide murein units (uncrosslinked, middle of chain) → D-Alanine + Two disacharide linked murein units, pentapeptide crosslinked tetrapeptide (A2pm->D-ala) (middle of chain)  (extracellular space)
   Genes: OKIT_RS07600 [WP_007746643_1]

88. Murein D,D-carboxypeptidase (murein5px4p) (periplasm), EC 3.4.16.4
   H2O + Two disacharide linked murein units, pentapeptide crosslinked tetrapeptide (A2pm->D-ala) (middle of chain) → D-Alanine + Two disacharide linked murein units, tetrapeptide corsslinked tetrapeptide (A2pm->D-ala) (middle of chain)  (extracellular space)
   Genes: WP_036593682.1

89. Murein crosslinking transpeptidase 1B:(A2pm->A2pm) (periplasm)
   Two linked disacharide pentapeptide murein units (uncrosslinked, middle of chain) → D-Alanyl-D-alanine + Two disacharide linked murein units, pentapeptide corsslinked tripeptide (A2pm->A2pm) (middle of chain)  (extracellular space)
   Genes: OKIT_RS07600 [WP_007746643_1]

90. Murein D,D-carboxypeptidase (murein5p5p) (periplasm), EC 3.4.16.4
   H2O + Two linked disacharide pentapeptide murein units (uncrosslinked, middle of chain) → D-Alanine + Two linked disacharide pentapeptide and tetrapeptide murein units (uncrosslinked, middle of chain)  (extracellular space)
   Genes: WP_036593682.1

91. Murein D,D-carboxypeptidase (murein5p4p) (periplasm), EC 3.4.16.4
   H2O + Two linked disacharide pentapeptide and tetrapeptide murein units (uncrosslinked, middle of chain) → D-Alanine + Two linked disacharide tetrapeptide murein units (uncrosslinked, middle of chain)  (extracellular space)
   Genes: WP_036593682.1

92. Murein polymerizing transglycosylase 2 (three linked units)
   Two linked disacharide pentapeptide murein units (uncrosslinked, middle of chain) + Undecaprenyl-diphospho-N-acetylmuramoyl-(N-acetylglucosamine)-L-ala-D-glu-meso-2,6-diaminopimeloyl-D-ala-D-ala → H+ + Three linked disacharide pentapeptide murein units (uncrosslinked, middle of chain) + Undecaprenyl diphosphate  (extracellular space)
   Genes: OKIT_RS07600 [WP_007746643_1]

93. Murein crosslinking transpeptidase 1A:(A2pm->D-ala) (periplasm)
   Three linked disacharide pentapeptide murein units (uncrosslinked, middle of chain) → 2 D-Alanine + Three disacharide linked murein units (pentapeptide crosslinked tetrapeptide (A2pm->D-ala) tetrapeptide corsslinked tetrapeptide (A2pm->D-ala)) (middle of chain)  (extracellular space)
   Genes: OKIT_RS07600 [WP_007746643_1]

94. Murein D,D-carboxypeptidase (murein5px4px4p) (periplasm), EC 3.4.16.4
   H2O + Three disacharide linked murein units (pentapeptide crosslinked tetrapeptide (A2pm->D-ala) tetrapeptide corsslinked tetrapeptide (A2pm->D-ala)) (middle of chain) → D-Alanine + Three disacharide linked murein units (tetrapeptide crosslinked tetrapeptide (A2pm->D-ala) & tetrapeptide corsslinked tetrapeptide (A2pm->D-ala)) (middle of chain)  (extracellular space)
   Genes: WP_036593682.1

95. Undecaprenyl-diphosphatase (periplasm)
   H2O + Undecaprenyl diphosphate → H+ + Phosphate + Undecaprenyl phosphate  (extracellular space)
   Genes: OKIT_RS07725 [WP_007746673_1]

96. O-antigen Acetyl-Transferase
   Acetyl-CoA + Undecaprenyl diphosphate galactose-rhamnose-mannose-abequose → CoA + Undecaprenyl diphosphate galactose-rhamnose-mannose-abequose-acetyl  (cytosol)

97. Undecaprenyl-diphosphatase
   H2O + Undecaprenyl diphosphate → H+ + Phosphate + Undecaprenyl phosphate  (cytosol)
   Genes: OKIT_RS07725 [WP_007746673_1]

Genes: fabZ, OKIT_RS00695, OKIT_RS01190, OKIT_RS02055, OKIT_RS02685, OKIT_RS03435, budC, fabF, OKIT_RS00715, OKIT_RS08615, OKIT_RS00705, OKIT_RS00465, rfbA, galU, glmS, murI, OKIT_RS07600, WP_036593682.1, WP_007746288.1, rfbC, rfbD, rfbB, OKIT_RS07615, OKIT_RS00745, OKIT_RS02890, murG, murD, murC, WP_081466733.1, OKIT_RS07725, OKIT_RS01020

Subsystem: Cell Envelope Biosynthesis